[NiFe] hydrogenase maturation in Photobacterium carnosum

Class: Protein modification. Proteins placed by automatic annotation (unreviewed entries).

Member. Genes: hypF (CIK00_10480, A0A2N4US99)
  C-terminal L-cysteinyl-[HypE protein] + carbamoyl phosphate + ATP + H2O = C-terminal S-carboxamide-L-cysteinyl-[HypE protein] + AMP + phosphate + diphosphate + H(+) [RHEA:55636]
